MapMan bin: External stimuli response > toxic compounds > heavy metal
Species: Salvia bowleyana
Database: MapMan bin assignment (PLAZA 5.0)
Identifier: 26.7.1
Parent bin: External stimuli response > toxic compounds
Child terms with annotated genes: External stimuli response > toxic compounds > heavy metal > metallothionein (8)

External stimuli response > toxic compounds > heavy metal > metallothionein (8):
- SalBow3G1981
- SalBow4G2189
- SalBow7G4025
- SalBow3G4607
- SalBow5G1409
- SalBow3G1804
- SalBow5G2601
- SalBow7G1032
